Organism: Polynucleobacter brandtiae. Proteins placed by automatic annotation (unreviewed entries).

Other members. Genes: acpP (B0G85_0595, A0A2M8VZB6)

Pathway: KDO(2)-lipid A biosynthesis (glycolipid biosynthesis) in Polynucleobacter brandtiae.
